Organism: Oryza sativa japonica
Source: OryzaCyc PMN 17 (computationally predicted pathway/genome database)

Reactions in order:
1. (S)-(+)-allantoin + H2O => H+ + allantoate (EC 3.5.2.5)
   enzyme: allantoinase, encoded by Os04g0680400
2. H2O + allantoate => (S)-ureidoglycolate + urea (EC 3.5.3.4)
   enzyme: allantoicase, encoded by Os06g0665500
3. (S)-ureidoglycolate => urea + glyoxylate (EC 4.3.2.3)
   no enzyme is linked to this step in the database
4. urea [out] => urea [in]
   no enzyme is linked to this step in the database
5. CO2 + H2O + urea + ATP => 2 H+ + ADP + phosphate + urea-1-carboxylate (EC 6.3.4.6)
   no enzyme is linked to this step in the database
   follows step 3
6. urea-1-carboxylate + H2O + 3 H+ => 2 ammonium + 2 CO2 (EC 3.5.1.54)
   no enzyme is linked to this step in the database
7. H2O + L-arginine => ammonium + L-citrulline (EC 3.5.3.6)
   no enzyme is linked to this step in the database
8. L-citrulline + H2O + H+ => L-ornithine + CO2 + ammonium (EC 3.5.1.20)
   no enzyme is linked to this step in the database
9. H+ + L-citrulline + phosphate <=> L-ornithine + carbamoyl phosphate (EC 2.1.3.3)
   enzyme: ornithine carbamoyltransferase, encoded by Os02g0704800
   follows step 7
10. L-ornithine + 2-oxoglutarate => L-glutamate + L-glutamate 5-semialdehyde (EC 2.6.1.13)
   no enzyme is linked to this step in the database
   follows step 8
11. 2-oxoglutarate + L-glutamine + 2 Reduced-ferredoxins + 2 H+ => 2 L-glutamate + 2 Oxidized-ferredoxins (EC 1.4.7.1)
   enzyme: glutamate synthase (ferredoxin), encoded by Os07g0658400
   follows step 12
12. ammonium + L-glutamate + ATP => H+ + L-glutamine + ADP + phosphate (EC 6.3.1.2)
   enzyme: glutamine synthetase, encoded by Os03g0223400, Os03g0712800, Os02g0735200, Os04g0659100
   follows step 13, 10
13. L-glutamine + 2-oxoglutarate + NADH + H+ => 2 L-glutamate + NAD+ (EC 1.4.1.14)
   enzyme: glutamate synthase (NADH), encoded by Os01g0682001, Os05g0555600
14. H+ + H2O + adenine => ammonium + hypoxanthine (EC 3.5.4.2)
   no enzyme is linked to this step in the database
15. hypoxanthine + NAD+ + H2O => xanthine + NADH + H+ (EC 1.17.1.4)
   no enzyme is linked to this step in the database
16. H+ + H2O + guanine => xanthine + ammonium (EC 3.5.4.3)
   enzyme: guanine deaminase, encoded by Os12g0468600
17. xanthine + NAD+ + H2O <=> urate + NADH + H+ (EC 1.17.1.4)
   enzyme: xanthine dehydrogenase, encoded by Os03g0429800
   follows step 15
18. 2 H2O + 2 dioxygen + 2 urate + 2 H2O => allantoin + CO2 + hydrogen peroxide (EC 1.7.3.3)
   no enzyme is linked to this step in the database
19. ammonia + ammonia => ammonia + ammonia (transport across a membrane, sides not stored in this copy)
   no enzyme is linked to this step in the database
20. dioxygen + H2O + a proteinogenic amino acid => ammonium + hydrogen peroxide + a 2-oxo carboxylate (EC 1.4.3.2)
   no enzyme is linked to this step in the database

Genes (12): Os04g0680400, Os06g0665500, Os02g0704800, Os07g0658400, Os03g0223400, Os03g0712800, Os02g0735200, Os04g0659100, Os01g0682001, Os05g0555600, Os12g0468600, Os03g0429800

The pathway described above is: Organic Nitrogen Assimilation

Identifier: PWY4LZ-81
Pathway class: Degradation/Utilization/Assimilation - Other
